Carbohydrate-active enzymes of one genome, by CAZy family (JGI protein ids).
Glycoside Hydrolases (GH) in 213 proteins; GlycosylTransferases (GT) in 71 proteins; Polysaccharide Lyases (PL) in 11 proteins; Carbohydrate Esterases (CE) in 16 proteins; Auxiliary Activitys (AA) in 53 proteins; Carbohydrate-Binding Modules (CBM) in 23 proteins

GH1
  1631246
  409621
  1636061
  1626912
GH2
  1765126
  1626881
  1806249
  1696045
GH3
  1780885
  1735792
  1648125
  1782653
  1782869
  1739687
  1666804
  1639248
  1053198
  1652017
  1625943
  1637091
  1739906
GH5
  1711507
  1638354
  1730599
  1629016
  1659386
  1629173
  744738
  1653550
  1711683
  40507
  1630579
  1737717
  1778064
  1713568
  1668584
  1660831
  1808072
  1630549
  1623083
GH9
  1641632
GH10
  1713404
  1603007
  1700718
  1714084
GH12
  1736423
  1712706
GH13
  1707765
  1668455
  1705421
  1666171
  1649098
GH13+CBM20
  1736485
  1679985
GH13+GH133
  1658331
GH13+GT5
  1805442
GH15
  1737618
GH15+CBM20
  1627927
GH16
  1620296
  1736975
  1679753
  1628524
  1771177
  1659348
  1655938
  1664457
  1739055
  208879
  1653844
  1639951
  1666816
  1776958
  1682717
  1663883
  1631452
  1621264
  1640207
  1739053
  1734750
  344864
  1713168
  1619908
  554867
  1666077
  1620888
  1736577
GH17
  1624393
  1732786
  1662256
GH18
  1621440
  1253228
  1205968
  1662405
  1245205
  1737008
  1717499
  1624839
  1627361
  222514
  1786472
GH18+CBM5
  1714540
  1736299
GH18+CBM5+CBM5
  140923
GH20
  1737533
  1621247
  1810183
  1713877
GH23
  1625377
GH25
  1636431
GH27
  861742
  1656075
GH27+CBMnc
  1362336
GH28
  1630141
  1654982
  846433
  358428
  195898
  757797
  1739034
  1654981
  1319828
GH29
  192257
GH30
  1666401
  1677171
  1730931
  1736547
  815101
GH31
  1665015
  1710917
  1812258
  1747355
  1656593
GH32
  1656123
GH35
  1630669
  1628183
GH37
  1713124
  1663974
GH38
  1661222
GH43
  1652326
  1660145
  1636826
  1195537
GH43+CBM35
  1691583
GH43+CBM91
  1660173
GH45
  1478468
  1654609
GH47
  1730333
  1710139
  1633681
  1699170
GH51
  1634009
  1729200
  1689446
GH53
  1663021
GH55
  1733157
  1011190
GH63
  1717263
GH71
  1631152
  1719045
  1698410
  1639797
  357631
  1658619
GH72+CBM43
  1651508
GH74
  1716026
GH76
  1655779
GH78
  1639855
  824462
GH79
  1661615
  1635030
  1632314
  1654340
  1651760
  1661748
GH81
  1669006
GH85
  1240919
  1240776
GH88
  1668427
GH92
  1711581
  1701200
  1655366
  1652037
GH95
  1636795
GH105
  1672797
GH115
  560319
GH125
  1652709
GH127
  1663168
GH128
  1636462
  1669063
  1652729
  1668575
  1630453
  1740159
  784625
GH152
  1656631
  1713403
  1656626
  1627065
  1660606
  1656661
GH154
  1665906
GH195
  585782
GHnc
  1713906
  1644561
  1187331
  1622277
  1647606
  1713009
  1657509
  277207
  1667912
GT1
  1676096
  1120966
  157988
  1732241
GT2
  1664060
  1626071
  1711606
  1741408
  1731159
  305488
  1637266
  1714185
  1666822
  1792084
  1713980
  1723823
  1650276
GT3
  1659499
GT4
  1646355
  1634426
  1079673
  1687233
  1687849
GT8
  1650762
  1667396
  45721
  1715406
  1723128
GT15
  1778596
  1653382
  1631559
  1665725
GT17
  1737704
  1808901
GT20
  1661101
  1663202
  1662159
GT21
  1619888
GT22
  1689862
  1682795
  1630583
  1673942
GT24
  1663183
GT31
  1619715
GT32
  1664986
  1673087
GT33
  1685137
GT35
  1720808
GT39
  1667310
  1639899
  1696310
GT48
  1775792
  1627226
  1781976
  1693990
GT49
  1630451
GT50
  995192
GT57
  1652265
  1614872
GT58
  1653549
GT59
  1620013
GT66
  1727761
GT69
  1656463
GT76
  1635630
GT90
  1711704
  1764460
GTnc
  1673544
  1636588
  1635363
  1629543
PL4
  1639058
PL8
  1650901
PL14
  1669108
  1721344
  1732912
  1639635
  1216631
PL35
  1649899
PL38
  1656299
  1730711
PL42
  1680346
CE1
  1512720
CE4
  1712626
  1658483
  1651347
  1663234
  1652178
CE8
  1737526
  1378524
CE9
  1630752
CE15
  1662035
CE16
  286434
  1631601
  1714903
CEnc
  1657924
  1762098
  1653789
AA1
  1736630
  1733120
  1220880
  1648982
  1713587
  1736628
  1082048
AA2
  1724385
AA3
  1641399
  482816
  1726336
  1785266
  1771153
  73976
  1648202
  1665779
  627747
  1776339
  1718183
  1657718
  1665017
  1639853
  1739031
  1663079
  1637110
  1660852
  1735989
  1657716
  1731158
  1644268
  1638727
  536273
  1808768
  1799813
  1738396
  1683613
  1749144
AA4
  1665335
  1695639
  1734466
AA5
  1800529
  1637089
  1673937
AA6
  1636282
  1665885
  1665884
AA9
  1738732
  1635457
  1699561
  1655362
  1639380
AA14
  1736379
  1729313
CBM12
  1806230
CBM13
  1712511
CBM21
  18160
  1739459
CBM48
  1652812
CBM48+GH13
  1716363
CBM50
  1666228
  1620174
  1733464
CBM50+CBM50
  1738720
  787581
CBMnc
  1657239
  1520932

Name of this entry: Heliocybe sulcata OMC1185 v1.0 (Helsul1).